One subsystem of AGORA2 Clostridium clostridioforme 90A6, a genome-scale metabolic model of Clostridium clostridioforme 90A6, version 2.01: 3 reactions and 9 genes.

- Biotin amide + H2O ⇌ Biotin + Ammonium in the cytosol. Biotin-amide amidohydrolase, encoded by HMPREF1083_RS27010 or HMPREF1083_RS05820 or HMPREF1083_RS04400 or HMPREF1083_RS20000 or HMPREF1083_RS27020 or HMPREF1083_RS08220.
- Holocarboxylase (biotin covalent bound to Lys residue of apoC) + ATP + Bicarbonate → ADP + Carboxybiotin-carboxyl-carrier protein + H+ + phosphate in the cytosol. biotin-carboxyl-carrier-protein:carbon-dioxide ligase (ADP-forming), encoded by HMPREF1083_RS23930 and unknown gene and HMPREF1083_RS07535 and HMPREF1083_RS07545.
- Biocytin + H2O → Biotin + L-lysine in the cytosol. Biotinidase (Biotin) (EC 3.5.1.12), encoded by HMPREF1083_RS27020 or HMPREF1083_RS08220 or HMPREF1083_RS04400 or HMPREF1083_RS20000 or HMPREF1083_RS05820 or HMPREF1083_RS27010.

Subsystem: Biotin metabolism